# Methylobacterium currus PR1016A

Carbohydrate-active enzymes of this genome, by CAZy family (locus or protein name [GenBank protein]).
Taxonomy ID: 2051553
Lineage: cellular organisms; Bacteria; Pseudomonadati; Pseudomonadota; Alphaproteobacteria; Hyphomicrobiales; Methylobacteriaceae; Methylobacterium
Glycoside Hydrolases (GH) in 49 proteins; GlycosylTransferases (GT) in 93 proteins; Carbohydrate Esterases (CE) in 4 proteins; Carbohydrate-Binding Modules (CBM) in 10 proteins

GH2
  CS521_16700 [ATU40137.1]
GH3
  CS521_09460 [ATU38880.1]
GH4
  CS521_19280 [ATU40571.1]
GH5
  CS521_16620 [ATU40123.1]
GH8
  CS521_00120 (fragment) [ATU37309.1]
  CS521_26895 [ATU42891.1]
GH10
  CS521_34795 [ATU43817.1]
GH13
  CS521_03750 [ATU42427.1]
  CS521_21415 (TreS) [ATU40933.1]
  CS521_15775 [ATU39980.1]
GH13+GH13
  CS521_21410 [ATU40932.1]
GH15
  CS521_21645 [ATU40973.1]
  CS521_07230 [ATU38509.1]
  CS521_25520 [ATU41626.1]
GH16
  CS521_24305 [ATU41416.1]
GH23
  CS521_32520 [ATU43362.1]
  CS521_24720 [ATU41489.1]
  CS521_06545 [ATU38394.1]
  CS521_28115 [ATU42050.1]
  CS521_14265 [ATU39731.1]
  CS521_33665 [ATU43556.1]
  CS521_23660 [ATU41312.1]
  CS521_05290 [ATU38194.1]
GH25
  CS521_27425 [ATU42905.1]
GH51
  CS521_25250 (fragment) [ATU41577.1]
GH77+GH13
  CS521_21405 [ATU40931.1]
GH102
  CS521_12500 [ATU39417.1]
GH103
  CS521_21865 [ATU41007.1]
  CS521_05060 [ATU38154.1]
  CS521_09070 [ATU38811.1]
  CS521_05495 [ATU42467.1]
GH108
  CS521_27600 [ATU41968.1]
  CS521_21935 [ATU41019.1]
  CS521_07840 [ATU38606.1]
  CS521_06110 [ATU38327.1]
  CS521_08430 (fragment) [ATU38708.1]
GH133
  CS521_26780 [ATU41829.1]
GH176
  CS521_28830 [ATU42170.1]
GH186
  DA075_03765 [AWB20159.1]
  DA075_29045 [AWB25175.1]
  DA075_32600 [AWB25601.1]
GHnc
  CS521_02910 [ATU37784.1]
  CS521_00730 [ATU42364.1]
  CS521_26775 [ATU42886.1]
GT1
  CS521_26175 [ATU41731.1]
  CS521_17595 [ATU40283.1]
GT2
  CS521_03820 [ATU37938.1]
  CS521_23500 [ATU41284.1]
  CS521_24900 [ATU41519.1]
  CS521_22610 [ATU41132.1]
  CS521_24170 [ATU42831.1]
  CS521_16170 [ATU40045.1]
  CS521_32485 [ATU43355.1]
  CS521_26885 (BcsA) [ATU41847.1]
  CS521_07745 [ATU38592.1]
  CS521_24335 [ATU41421.1]
  CS521_34785 [ATU43815.1]
  CS521_16050 [ATU40027.1]
  CS521_12885 [ATU39483.1]
  CS521_15285 [ATU39897.1]
  CS521_31845 [ATU43249.1]
  CS521_01445 [ATU42374.1]
  CS521_25265 [ATU41580.1]
  CS521_06405 [ATU42492.1]
  CS521_03815 [ATU37937.1]
  CS521_14485 [ATU39764.1]
  CS521_01440 [ATU42373.1]
  CS521_18235 [ATU42711.1]
  CS521_04925 [ATU38131.1]
  CS521_32660 (fragment) [ATU43386.1]
  CS521_02335 [ATU37684.1]
  CS521_34675 [ATU43899.1]
  CS521_13760 [ATU39636.1]
GT2+GT139
  CS521_06755 [ATU38430.1]
GT2+GT2
  CS521_06245 [ATU42483.1]
GT2+GT4
  CS521_34750 [ATU43809.1]
  CS521_24355 [ATU41425.1]
GT2+GTnc
  CS521_11395 [ATU39223.1]
GT4
  CS521_34800 [ATU43818.1]
  CS521_26170 [ATU41730.1]
  CS521_25200 [ATU41569.1]
  CS521_19235 [ATU40564.1]
  CS521_28660 [ATU42925.1]
  CS521_25220 [ATU41573.1]
  CS521_04930 [ATU42454.1]
  CS521_21735 [ATU40984.1]
  CS521_23040 [ATU41203.1]
  CS521_25435 [ATU41610.1]
  CS521_23320 [ATU41252.1]
  CS521_31515 [ATU43200.1]
  CS521_27410 [ATU41934.1]
  CS521_12865 [ATU39479.1]
  CS521_25270 [ATU41581.1]
  CS521_16065 [ATU40029.1]
  CS521_19230 [ATU40563.1]
  CS521_24685 [ATU42841.1]
  CS521_26540 [ATU41791.1]
  CS521_19205 [ATU40560.1]
  CS521_34760 [ATU43811.1]
  CS521_24425 [ATU41437.1]
  CS521_26585 [ATU42881.1]
  CS521_28825 [ATU42169.1]
  CS521_19285 [ATU40572.1]
  CS521_28840 [ATU42172.1]
  CS521_16625 [ATU40124.1]
  CS521_25935 [ATU41700.1]
  CS521_19225 [ATU42723.1]
  CS521_34110 [ATU43636.1]
GT5
  CS521_03745 [ATU37927.1]
GT19
  CS521_02470 (LpxB) [ATU42395.1]
GT20
  CS521_26990 [ATU41864.1]
GT21
  CS521_31400 [ATU43178.1]
  CS521_00125 [ATU37310.1]
GT26
  CS521_16615 [ATU40122.1]
  CS521_04965 [ATU38138.1]
  CS521_26580 [ATU41798.1]
GT28
  CS521_01840 [ATU37602.1]
GT30
  CS521_19640 [ATU40630.1]
GT35
  CS521_03755 [ATU37928.1]
GT51
  CS521_11060 [ATU39164.1]
  CS521_33020 [ATU43448.1]
  CS521_24560 [ATU41462.1]
  CS521_00855 [ATU37430.1]
  CS521_22755 [ATU41158.1]
  CS521_24500 [ATU41451.1]
  CS521_26195 [ATU41734.1]
  CS521_01790 (PbpC) [ATU37594.1]
GT107+GT107
  DA075_06215 [AWB20575.1]
GT119
  DA075_01835 [AWB19832.1]
GT121
  DA075_25375 [AWB23810.1]
  DA075_07320 [AWB20753.1]
GTnc
  CS521_19240 [ATU40565.1]
  CS521_16605 [ATU40120.1]
CE4
  CS521_31830 [ATU43246.1]
  CS521_31520 [ATU43201.1]
CE11
  CS521_01880 [ATU37609.1]
  CS521_10510 [ATU39065.1]
CBM13
  CS521_11000 [ATU42581.1]
CBM42+CBM13
  CS521_14730 [ATU39802.1]
CBM48+GH13
  CS521_21400 (TreZ) [ATU40930.1]
  CS521_01630 (GlgX) [ATU42378.1]
  CS521_21420 [ATU42770.1]
  CS521_32595 (GlgX) [ATU43373.1]
CBM50
  CS521_19125 [ATU40544.1]
  CS521_11900 [ATU39311.1]
  CS521_09430 [ATU38874.1]